Riboflavin/FAD biosynthesis in Entomospira culicis BR151

Genome GCF_028748145.1 (Spirochaetota); 2 of 12 orthologous groups present.

- RibF1, FAD synthase (COG0196; EC 2.7.7.2): PVA46_RS01755 (WP_167695058.1, 241 aa)
- RibL, FAD synthase (COG0615; EC 2.7.7.2): PVA46_RS07945 (WP_167696396.1, 126 aa)
Not found in this genome: ribA (COG0807), gch3 (COG2429), ArfB (COG1402), RibD1 (COG0117), RibD2 (COG1985), RibB (COG0108), RibE (COG0054), RibC (COG0307), RibCA (COG1731), RifK (COG1339)
